Glycerophospholipid metabolism in Staphylothermus hellenicus DSM 12710

Class: Membrane lipid metabolism. Proteins placed by automatic annotation (unreviewed entries).

Member: sn-glycerol-1-phosphate dehydrogenase (EC 1.1.1.261). Genes: egsA (Shell_1526, D7DA18)
  sn-glycerol 1-phosphate + NAD(+) = dihydroxyacetone phosphate + NADH + H(+) [RHEA:21412]
  sn-glycerol 1-phosphate + NADP(+) = dihydroxyacetone phosphate + NADPH + H(+) [RHEA:21416]
Member: phosphoglycerol geranylgeranyltransferase (EC 2.5.1.41). Genes: Shell_1468 (D7D9W0)
  sn-glycerol 1-phosphate + (2E,6E,10E)-geranylgeranyl diphosphate = sn-3-O-(geranylgeranyl)glycerol 1-phosphate + diphosphate [RHEA:23404]
Member: CDP-2,3-bis-(O-geranylgeranyl)-sn-glycerol synthase (EC 2.7.7.67). Genes: carS (Shell_0178, D7DAX4)
  2,3-bis-O-(geranylgeranyl)-sn-glycerol 1-phosphate + CTP + H(+) = CDP-2,3-bis-O-(geranylgeranyl)-sn-glycerol + diphosphate [RHEA:25690]
